Thiamine diphosphate biosynthesis in Fodinibius salinus

Class: Cofactor biosynthesis. Proteins placed by automatic annotation (unreviewed entries).

Sub-pathway: thiamine phosphate from 4-amino-2-methyl-5-diphosphomethylpyrimidine and 4-methyl-5-(2-phosphoethyl)-thiazole
Step 1 of 1: thiamine phosphate synthase (EC 2.5.1.3). Genes: thiE (LX73_1624, A0A5D3YK82)
  4-methyl-5-(2-phosphooxyethyl)-thiazole + 4-amino-2-methyl-5-(diphosphooxymethyl)pyrimidine + H(+) = thiamine phosphate + diphosphate [RHEA:22328]
  2-(2-carboxy-4-methylthiazol-5-yl)ethyl phosphate + 4-amino-2-methyl-5-(diphosphooxymethyl)pyrimidine + 2 H(+) = thiamine phosphate + CO2 + diphosphate [RHEA:47848]
  2-[(2R,5Z)-2-carboxy-4-methylthiazol-5(2H)-ylidene]ethyl phosphate + 4-amino-2-methyl-5-(diphosphooxymethyl)pyrimidine + 2 H(+) = thiamine phosphate + CO2 + diphosphate [RHEA:47844]
Step 1 of 1: thiamine phosphate synthase (EC 2.5.1.3). Genes: thiE (LX73_1623, A0A5D3YMI4)
  2-(2-carboxy-4-methylthiazol-5-yl)ethyl phosphate + 4-amino-2-methyl-5-(diphosphooxymethyl)pyrimidine + 2 H(+) = thiamine phosphate + CO2 + diphosphate [RHEA:47848]
  2-[(2R,5Z)-2-carboxy-4-methylthiazol-5(2H)-ylidene]ethyl phosphate + 4-amino-2-methyl-5-(diphosphooxymethyl)pyrimidine + 2 H(+) = thiamine phosphate + CO2 + diphosphate [RHEA:47844]
  4-methyl-5-(2-phosphooxyethyl)-thiazole + 4-amino-2-methyl-5-(diphosphooxymethyl)pyrimidine + H(+) = thiamine phosphate + diphosphate [RHEA:22328]

Sub-pathway: thiamine diphosphate from thiamine phosphate
Step 1 of 1: thiamine-phosphate kinase (EC 2.7.4.16). Genes: thiL (LX73_1614, A0A5D3YK68), thiL (LX73_0886, A0A5D3YP39)
  thiamine phosphate + ATP = thiamine diphosphate + ADP [RHEA:15913]

Not placed at a step:
Member: thiazole synthase (EC 2.8.1.10). Genes: thiG (LX73_1622, A0A5D3YLV7)
  [ThiS sulfur-carrier protein]-C-terminal-Gly-aminoethanethioate + 2-iminoacetate + 1-deoxy-D-xylulose 5-phosphate = [ThiS sulfur-carrier protein]-C-terminal Gly-Gly + 2-[(2R,5Z)-2-carboxy-4-methylthiazol-5(2H)-ylidene]ethyl phosphate + 2 H2O + H(+) [RHEA:26297]
Member: aminopyrimidine aminohydrolase (EC 3.5.99.2). Genes: LX73_1616 (A0A5D3YKE0)
  4-amino-5-aminomethyl-2-methylpyrimidine + H2O = 4-amino-5-hydroxymethyl-2-methylpyrimidine + NH4(+) [RHEA:31799]
  thiamine + H2O = 5-(2-hydroxyethyl)-4-methylthiazole + 4-amino-5-hydroxymethyl-2-methylpyrimidine + H(+) [RHEA:17509]
Other members. Genes: LX73_1620 (A0A5D3YJ91)
